Protein lipoylation via endogenous pathway in Phyllobacterium sophorae

Class: Protein modification. Proteins placed by automatic annotation (unreviewed entries).

Sub-pathway: protein N(6)-(lipoyl)lysine from octanoyl-[acyl-carrier-protein]
Step 1 of 2: lipoyl(octanoyl) transferase (EC 2.3.1.181). Genes: lipB (CU103_16400, A0A2P7B9K2)
  octanoyl-[ACP] + L-lysyl-[protein] = N(6)-octanoyl-L-lysyl-[protein] + holo-[ACP] + H(+) [RHEA:17665]
Step 2 of 2: lipoyl synthase (EC 2.8.1.8). Genes: lipA (CU103_16885, A0A2P7B9T2)
  [[Fe-S] cluster scaffold protein carrying a second [4Fe-4S](2+) cluster] + N(6)-octanoyl-L-lysyl-[protein] + 2 oxidized [2Fe-2S]-[ferredoxin] + 2 S-adenosyl-L-methionine + 4 H(+) = [[Fe-S] cluster scaffold protein] + N(6)-[(R)-dihydrolipoyl]-L-lysyl-[protein] + 4 Fe(3+) + 2 hydrogen sulfide + 2 5'-deoxyadenosine + 2 L-methionine + 2 reduced [2Fe-2S]-[ferredoxin] [RHEA:16585]
